Fructan biosynthesis

Organism: Cucumis sativus
Source: Plant Reactome R-CSA-1119360; GO: fructan biosynthetic process (GO:0010146)

Inferred computationally, by protein orthology, from the curated rice pathway; names of forms and residue numbers follow that pathway's proteins.

Part of: Carbohydrate metabolism

Steps:

(1) sucrose+sucrose->1-kestotriose+beta-D-glucose
Inputs: 2 Suc
Outputs: 1-kestotriose + beta-D-glucose
Takes place in: cytosol
Catalyst: Homologues of glycosyl hydrolases (LOC_OS02G01590.1), sucrose 1F-fructosyltransferase activity (EC 2.4.1.99)
Where:
  Suc = sucrose
  1-kestotriose = 1-kestose
  beta-D-glucose = D-glucopyranose
  Homologues of glycosyl hydrolases (LOC_OS02G01590.1) = any of LOC101215227, LOC101207009

Members (2): LOC101207009, LOC101215227